One subsystem of AGORA2 Mobiluncus curtisii ATCC 51333, a genome-scale metabolic model of Mobiluncus curtisii ATCC 51333, version 2.01: 27 reactions and 21 genes.
Reactions are grouped by the subsystem they have in other AGORA2 strains.

1. 3-methylbutanoyl-CoA:enzyme N6-(dihydrolipoyl)lysine, EC 2.3.1.168
   dihydrolipoamide + Isovaleryl-CoA ⇌ S-(2-Methylbutanoyl)-dihydrolipoamide + CoA  (cytoplasm)
   Genes: HMPREF0388_RS09200
   MetaNetX MNXR80105

2. (S)-2-methylbutanoyl-CoA:enzyme N6-(dihydrolipoyl)lysine S-(2-methylbutanoyl)transferase, EC 2.3.1.168
   2-methylbutanoyl-CoA(4-) + dihydrolipoamide ⇌ S-(2-Methylbutanoyl)-dihydrolipoamide + CoA  (cytoplasm)
   Genes: HMPREF0388_RS09200
   MetaNetX MNXR80058

3. 3-Methylbutanoyl-CoA:(acceptor) 2,3-oxidoreductase, EC 1.3.8.4
   FAD + Isovaleryl-CoA ⇌ 3-methylbut-2-enoyl-CoA(4-) + FADH2  (cytoplasm)
   Genes: HMPREF0388_RS06925 or WP_004009811.1
   MetaNetX MNXR81484

4. (2S)-alpha-Leucine 2,3-aminomutase
   L-leucine ⇌ (3R)-beta-Leucine  (cytoplasm)
   Genes: HMPREF0388_RS02425 or WP_004008932.1

5. dihydroxy-acid dehydratase (2,3-dihydroxy-3-methylbutanoate), EC 4.2.1.9
   (R)-2,3-Dihydroxy-3-methylbutanoate → 3-methyl-2-oxobutanoate + H2O  (cytoplasm)
   Genes: 887326.3.1279.peg
   MetaNetX MNXR68691

6. 3-methyl-2-oxobutanoate synthase, EC 2.3.3.13, 4.1.3.12
   3-Carboxy-3-hydroxy-4-methylpentanoate + CoA + H+ ⇌ 3-methyl-2-oxobutanoate + Acetyl-CoA + H2O  (cytoplasm)
   Genes: 887326.3.1547.peg
   MetaNetX MNXR3135

7. Valine Transaminase, EC 2.6.1.42, 2.6.1.6
   2-Oxoglutarate + L-valine ⇌ 3-methyl-2-oxobutanoate + L-glutamate  (cytoplasm)
   Genes: 887326.3.1539_18.peg
   KEGG R01214; MetaNetX MNXR96230

8. Isoleucine Transaminase, EC 2.6.1.42
   2-Oxoglutarate + L-isoleucine ⇌ 3-methyl-2-oxopentanoate + L-glutamate  (cytoplasm)
   Genes: 887326.3.1539_18.peg
   Rhea 24804; KEGG R02199; MetaNetX MNXR96228

9. 2-oxoisovalerate dehydrogenase (acylating; 3-methyl-2-oxopentanoate), EC 1.2.1.25
   3-methyl-2-oxopentanoate + CoA + NAD+ → 2-methylbutanoyl-CoA(4-) + CO2 + NADH  (cytoplasm)
   MetaNetX MNXR79602

10. Leucine Transaminase, EC 2.6.1.42, 2.6.1.6, 2.6.1.67
   2-Oxoglutarate + L-leucine ⇌ 4-methyl-2-oxopentanoate + L-glutamate  (cytoplasm)
   Genes: 887326.3.1539_18.peg
   Rhea 18324; KEGG R01090; MetaNetX MNXR96229

11. citramalate synthase
   Acetyl-CoA + H2O + Pyruvate → (R)-2-Methylmalate + CoA + H+  (cytoplasm)
   Genes: 887326.3.1543.peg

12. 2-methylpropanoyl-coa[c]:enzyme N6-(dihydrolipoyl)lysine, EC 2.3.1.168
   dihydrolipoamide + isobutyryl-CoA(4-) ⇌ S-(2-Methylpropanoyl)-dihydrolipoamide + CoA  (cytoplasm)
   Genes: HMPREF0388_RS09200
   MetaNetX MNXR79575

13. (2R,3S)-3-methylmalate:NAD+ oxidoreductase
   D-erythro-3-Methylmalate + NAD+ → 2-Oxobutanoate + CO2 + NADH  (cytoplasm)
   Genes: 887326.3.1538.peg

14. (S)-2-Aceto-2-hydroxybutanoate pyruvate-lyase (carboxylating), EC 2.2.1.6
   2-Oxobutanoate + Hydroxy ethyl Thiamin diphosphate ⇌ (S)-2-Aceto-2-hydroxybutanoate + Thiamine diphosphate  (cytoplasm)
   Genes: 887326.3.1534_6.peg or 887326.3.1535_7.peg
   MetaNetX MNXR79679

15. (S)-2-Aceto-2-hydroxybutanoate isomerase, EC 1.1.1.86, 5.4.99.3
   (S)-2-Aceto-2-hydroxybutanoate ⇌ (R)-3-Hydroxy-3-methyl-2-oxopentanoate  (cytoplasm)
   Genes: HMPREF0388_RS04680 or WP_004007012.1 or HMPREF0388_RS04680 or WP_004007012.1
   MetaNetX MNXR76597

16. (R)-2,3-Dihydroxy-3-methylpentanoate:NADP+ oxidoreductase, EC 1.1.1.86
   (R)-2,3-Dihydroxy-3-methylpentanoate + NADP+ ⇌ (R)-3-Hydroxy-3-methyl-2-oxopentanoate + H+ + NADPH  (cytoplasm)
   Genes: WP_004007012.1 or HMPREF0388_RS04680 or HMPREF0388_RS04680 or WP_004007012.1
   MetaNetX MNXR83171

17. ketol-acid reductoisomerase (2-Acetolactate), EC 1.1.1.86
   (S)-2-Aceto-2-hydroxybutanoate + H+ + NADPH ⇌ (R)-2,3-Dihydroxy-3-methylpentanoate + NADP+  (cytoplasm)
   Genes: 887326.3.1536.peg

18. Dihydroxy-acid dehydratase (2,3-dihydroxy-3-methylpentanoate), EC 4.2.1.9
   (R)-2,3-Dihydroxy-3-methylpentanoate → 3-methyl-2-oxopentanoate + H2O  (cytoplasm)
   Genes: 887326.3.1279.peg
   MetaNetX MNXR79704

19. pyruvatethiamin diphosphate acetaldehydetransferase, EC 2.2.1.6
   H+ + Pyruvate + Thiamine diphosphate → CO2 + Hydroxy ethyl Thiamin diphosphate  (cytoplasm)
   Genes: (HMPREF0388_RS04675 or WP_004007013.1) and (HMPREF0388_RS04670 or WP_004009379.1)
   MetaNetX MNXR73600

20. 2-Acetolactate pyruvate-lyase (carboxylating), EC 2.2.1.6
   (S)-2-Acetolactate + Thiamine diphosphate ⇌ Hydroxy ethyl Thiamin diphosphate + Pyruvate  (cytoplasm)
   Genes: 887326.3.1534_6.peg or 887326.3.1535_7.peg
   MetaNetX MNXR70454

21. 3-isopropylmalate dehydrogenase (EC 1.1.1.85)
   3-Carboxy-2-hydroxy-4-methylpentanoate + NAD+ ⇌ 3-Carboxy-4-methyl-2-oxopentanoate + H+ + NADH  (cytoplasm)
   Genes: 887326.3.1538.peg
   MetaNetX MNXR3132

22. 2-Oxo-4-methyl-3-carboxypentanoate decarboxylation, EC 1.1.1.85
   3-Carboxy-4-methyl-2-oxopentanoate + H+ → 4-methyl-2-oxopentanoate + CO2  (cytoplasm)
   MetaNetX MNXR3962

23. 3-isopropylmalate dehydratase, EC 4.2.1.33
   3-Carboxy-2-hydroxy-4-methylpentanoate ⇌ 2-Isopropylmaleate + H2O  (cytoplasm)
   Genes: 887326.3.1292_15.peg or 887326.3.1293_16.peg
   MetaNetX MNXR3134

24. 2-isopropylmalate hydratase, EC 4.2.1.33
   2-Isopropylmaleate + H2O ⇌ 3-Carboxy-3-hydroxy-4-methylpentanoate  (cytoplasm)
   Genes: 887326.3.1292_15.peg or 887326.3.1293_16.peg
   MetaNetX MNXR3133

25. ketol-acid reductoisomerase (2,3-dihydroxy-3-methylbutanoate), EC 1.1.1.86
   (R)-2,3-Dihydroxy-3-methylbutanoate + NADP+ ⇌ (S)-2-Acetolactate + H+ + NADPH  (cytoplasm)
   Genes: 887326.3.1536.peg
   MetaNetX MNXR69294

26. (S)-2-Acetolactate isomerase, EC 5.4.99.3, 1.1.1.86
   (S)-2-Acetolactate ⇌ 2-Oxo-3-hydroxyisovalerate  (cytoplasm)
   Genes: 887326.3.1536.peg
   MetaNetX MNXR74397

27. ketol-acid reductoisomerase (2,3-dihydroxy-3-methylbutanoate), EC 1.1.1.86
   (R)-2,3-Dihydroxy-3-methylbutanoate + NADP+ ⇌ 2-Oxo-3-hydroxyisovalerate + H+ + NADPH  (cytoplasm)
   Genes: 887326.3.1536.peg
   MetaNetX MNXR74267

Genes: WP_004007012.1, HMPREF0388_RS04680, HMPREF0388_RS09200, 887326.3.1547.peg, 887326.3.1534_6.peg, 887326.3.1535_7.peg, HMPREF0388_RS04675, WP_004007013.1, HMPREF0388_RS04670, WP_004009379.1, HMPREF0388_RS06925, WP_004009811.1, 887326.3.1536.peg, HMPREF0388_RS02425, WP_004008932.1, 887326.3.1543.peg, 887326.3.1279.peg, 887326.3.1539_18.peg, 887326.3.1538.peg, 887326.3.1292_15.peg, 887326.3.1293_16.peg

Subsystem: Valine, leucine, and isoleucine metabolism